Fatty acid biosynthesis in Sinorhizobium glycinis

Class: Lipid metabolism. Proteins placed by automatic annotation (unreviewed entries).

Member: enoyl-[acyl-carrier-protein] reductase (NADH) (EC 1.3.1.9). Genes: AU381_02805 (A0A178Y039), AU381_03585 (A0A178Y095), AU381_05995 (A0A178Y242)
  a 2,3-saturated acyl-[ACP] + NAD(+) = a (2E)-enoyl-[ACP] + NADH + H(+) [RHEA:10240]
Member: beta-ketoacyl-[acyl-carrier-protein] synthase III (EC 2.3.1.180). Genes: fabH (AU381_00905, A0A178Y0I8)
  malonyl-[ACP] + acetyl-CoA + H(+) = 3-oxobutanoyl-[ACP] + CO2 + CoA [RHEA:12080]
Member: 3-hydroxyacyl-[acyl-carrier-protein] dehydratase (EC 4.2.1.59); trans-2-decenoyl-[acyl-carrier-protein] isomerase (EC 5.3.3.14). Genes: fabA (AU381_05985, A0A178Y2S3)
  a (3R)-hydroxyacyl-[ACP] = a (2E)-enoyl-[ACP] + H2O [RHEA:13097]
  (3R)-hydroxydecanoyl-[ACP] = (2E)-decenoyl-[ACP] + H2O [RHEA:41860]
  (2E)-decenoyl-[ACP] = (3Z)-decenoyl-[ACP] [RHEA:23568]
Member: 3-oxoacyl-[acyl-carrier-protein] reductase (EC 1.1.1.100). Genes: AU381_01355 (A0A178XZI1)
  a (3R)-hydroxyacyl-[ACP] + NADP(+) = a 3-oxoacyl-[ACP] + NADPH + H(+) [RHEA:17397]
Member: beta-ketoacyl-[acyl-carrier-protein] synthase I (EC 2.3.1.41); beta-ketoacyl-[acyl-carrier-protein] synthase II (EC 2.3.1.179). Genes: AU381_01345 (A0A178Y2I2)
  a fatty acyl-[ACP] + malonyl-[ACP] + H(+) = a 3-oxoacyl-[ACP] + holo-[ACP] + CO2 [RHEA:22836]
  (9Z)-hexadecenoyl-[ACP] + malonyl-[ACP] + H(+) = 3-oxo-(11Z)-octadecenoyl-[ACP] + holo-[ACP] + CO2 [RHEA:55040]
Other members. Genes: AU381_00400 (A0A178Y090), acpP (AU381_01350, A0A178Y1I6)
